L-isoleucine biosynthesis in Aspergillus sclerotialis

Class: Amino-acid biosynthesis. Proteins placed by automatic annotation (unreviewed entries).

Sub-pathway: 2-oxobutanoate from L-threonine
Step 1 of 1: threonine ammonia-lyase (EC 4.3.1.19). Genes: PHISCL_04285 (A0A3A2ZJJ8)
  L-threonine = 2-oxobutanoate + NH4(+) [RHEA:22108]

Sub-pathway: L-isoleucine from 2-oxobutanoate
Step 1 of 4: acetolactate synthase (EC 2.2.1.6). Genes: PHISCL_04113 (A0A3A2ZLW7), PHISCL_03260 (A0A3A2ZN09)
  2 pyruvate + H(+) = (2S)-2-acetolactate + CO2 [RHEA:25249]
Step 2 of 4: ketol-acid reductoisomerase (NADP(+)) (EC 1.1.1.86); ketol-acid reductoisomerase [NAD(P)(+)] (EC 1.1.1.383). Genes: PHISCL_06012 (A0A3A2ZET6)
  (2R)-2,3-dihydroxy-3-methylbutanoate + NADP(+) = (2S)-2-acetolactate + NADPH + H(+) [RHEA:22068]
  (2R,3R)-2,3-dihydroxy-3-methylpentanoate + NADP(+) = (S)-2-ethyl-2-hydroxy-3-oxobutanoate + NADPH + H(+) [RHEA:13493]
Step 3 of 4: dihydroxy-acid dehydratase (EC 4.2.1.9). Genes: PHISCL_08572 (A0A3A2Z7L9)
  (2R)-2,3-dihydroxy-3-methylbutanoate = 3-methyl-2-oxobutanoate + H2O [RHEA:24809]
  (2R,3R)-2,3-dihydroxy-3-methylpentanoate = (S)-3-methyl-2-oxopentanoate + H2O [RHEA:27694]
Step 3 of 4: dihydroxy-acid dehydratase (EC 4.2.1.9). Genes: PHISCL_06932 (A0A3A2ZH73)
  (2R,3R)-2,3-dihydroxy-3-methylpentanoate = (S)-3-methyl-2-oxopentanoate + H2O [RHEA:27694]
  (2R)-2,3-dihydroxy-3-methylbutanoate = 3-methyl-2-oxobutanoate + H2O [RHEA:24809]

Not placed at a step:
Other members. Genes: PHISCL_00564 (A0A3A3A0E9)
